Organism: Rubrobacter taiwanensis. Proteins placed by automatic annotation (unreviewed entries).

Sub-pathway: D-alanine from L-alanine
Step 1 of 1: alanine racemase (EC 5.1.1.1). Genes: alr (E0L93_13255, A0A4R1BDP7)
  L-alanine = D-alanine [RHEA:20249]

Pathway: D-alanine biosynthesis (amino-acid biosynthesis) in Rubrobacter taiwanensis.
